AGORA2 Sutterella parvirubra YIT 11816: Arginine and proline metabolism
Organism: Sutterella parvirubra YIT 11816
13 reactions and 9 genes.

reaction | equation | compartment | EC | gene rule | PMID
1-Pyrroline-4-hydroxy-2-carboxylate aminohydrolase (decyclizing) | 1-Pyrroline-4-hydroxy-2-carboxylate + H2O + H+ <-> 2,5-Dioxopentanoate + Ammonium | cytosol | 3.5.4.22 | g.27712.CDS.985 | -
5-deoxyadenosine nuclosidase | 5-Deoxyadenosine + H2O -> 5-deoxyribose + Adenine | cytosol | - | - | -
Carbamate kinase | ATP + CO2 + Ammonium -> ADP + Carbamoyl phosphate + 2 H+ | cytosol | - | g.27712.CDS.1589 | -
N-acetylornithine carbamoyltransferase | N(2)-acetyl-L-ornithine + Carbamoyl phosphate -> N-Acetyl-L-citrulline + phosphate | cytosol | 2.1.3.9 | g.27712.CDS.922 | -
L-Erythro-4-Hydroxyglutamate:2-Oxoglutarate Aminotransferase | 2-Oxoglutarate + erythro-4-hydroxy-L-glutamate(1-) -> 4-hydroxy-2-oxoglutarate(2-) + L-glutamate | cytosol | 2.6.1.1 | g.27712.CDS.1757 | -
glutamate 5-kinase | ATP + L-glutamate -> ADP + L-Glutamate 5-phosphate | cytosol | 2.7.2.11 | g.27712.CDS.251 | -
Glutamate-5-semialdehyde dehydrogenase, reversible | L-Glutamate 5-phosphate + H+ + NADPH <-> L-Glutamate 5-semialdehyde + NADP+ + phosphate | cytosol | 1.2.1.41 | g.27712.CDS.1605 | -
5-Methylthioadenosine Phosphorylase | 5-Methylthioadenosine + phosphate -> 5-Methylthio-5-deoxy-D-ribose 1-phosphate + Adenine | cytosol | 2.4.2.28 | g.27712.CDS.1118 | -
5-Methylthioribose-1-Phosphate Isomerase | 5-Methylthio-5-deoxy-D-ribose 1-phosphate <-> 5-Methylthio-5-deoxy-D-ribulose 1-phosphate | cytosol | 5.3.1.23 | g.27712.CDS.1057 | -
L-ProlineNADP+ 5-oxidoreductase | NADP+ + L-proline <-> 1-Pyrroline-5-carboxylate + 2 H+ + NADPH | cytosol | 1.5.1.2 | g.27712.CDS.1285 | -
L-ProlineNAD+ 5-Oxidoreductase | NAD+ + L-proline -> 1-Pyrroline-5-carboxylate + 2 H+ + NADH | cytosol | 1.5.1.2, 1.5.99.8 | g.27712.CDS.1285 | -
N-succinyl-L-citrulline desuccinylase (spontaneous) | H2O + N-succinyl-L-citrulline -> L-citrulline + H+ + Succinate | cytosol | - | - | -
putative succinylornthine synthesis (hypothetical reaction) | Ornithine + Succinate -> H2O + N2-Succinyl-L-ornithine | cytosol | - | - | -

Genes: g.27712.CDS.985, g.27712.CDS.922, g.27712.CDS.1589, g.27712.CDS.1757, g.27712.CDS.1605, g.27712.CDS.251, g.27712.CDS.1118, g.27712.CDS.1057, g.27712.CDS.1285